Organism: Xenorhabdus khoisanae. Proteins placed by automatic annotation (unreviewed entries).

Sub-pathway: isocitrate from oxaloacetate
Step 1 of 2: citrate synthase (unknown stereospecificity) (EC 2.3.3.16); citrate (Si)-synthase (EC 2.3.3.1). Genes: gltA (AB204_09885, A0A0J5FSR1)
  oxaloacetate + acetyl-CoA + H2O = citrate + CoA + H(+) [RHEA:16845]
Step 1 of 2: citrate synthase (unknown stereospecificity) (EC 2.3.3.16); citrate (Si)-synthase (EC 2.3.3.1); 2-methylcitrate synthase (EC 2.3.3.5). Genes: AB204_13475 (A0A0J5IN21)
  oxaloacetate + acetyl-CoA + H2O = citrate + CoA + H(+) [RHEA:16845]
  propanoyl-CoA + oxaloacetate + H2O = (2S,3S)-2-methylcitrate + CoA + H(+) [RHEA:23780]
Step 2 of 2: aconitate hydratase (EC 4.2.1.3). Genes: AB204_13445 (A0A0J5FQN6)
  citrate = D-threo-isocitrate [RHEA:10336]
Step 2 of 2: aconitate hydratase (EC 4.2.1.3); 2-methylisocitrate dehydratase (EC 4.2.1.99). Genes: AB204_12075 (A0A0J5FRE2)
  citrate = D-threo-isocitrate [RHEA:10336]
  (2S,3R)-3-hydroxybutane-1,2,3-tricarboxylate = 2-methyl-cis-aconitate + H2O [RHEA:17941]

Sub-pathway: succinate from succinyl-CoA (ligase route)
Step 1 of 1: succinate--CoA ligase (ADP-forming) (EC 6.2.1.5); succinate--CoA ligase (GDP-forming) (EC 6.2.1.4). Genes: sucD (AB204_09845, A0A0J5FSK6), sucC (AB204_09850, A0A0J5FT23)
  succinate + ATP + CoA = succinyl-CoA + ADP + phosphate [RHEA:17661]
  GTP + succinate + CoA = succinyl-CoA + GDP + phosphate [RHEA:22120]

Sub-pathway: fumarate from succinate (eukaryal route)
Step 1 of 1: succinate dehydrogenase (EC 1.3.5.1). Genes: sdhA (AB204_09870, A0A0J5FSL1)
  a quinone + succinate = fumarate + a quinol [RHEA:40523]

Sub-pathway: (S)-malate from fumarate
Step 1 of 1: fumarate hydratase (EC 4.2.1.2). Genes: fumC (AB204_07170, A0A0J5FU38)
  (S)-malate = fumarate + H2O [RHEA:12460]

Not placed at a step:
Other members. Genes: sdhD (AB204_09875, A0A0J5FT28)

Pathway: tricarboxylic acid cycle (carbohydrate metabolism) in Xenorhabdus khoisanae.
